Pathway: Folate biosynthesis - Pectobacterium actinidiae
KEGG pathway pacb00790
Organism: Pectobacterium actinidiae (Prokaryotes > Bacteria > Enterobacteria > Pectobacterium)
The steps and any description are KEGG's general ones. This genome's genes are matched to them by orthology.
Class: Metabolism > Metabolism of cofactors and vitamins

Tetrahydrofolate biosynthesis, GTP => THF (module M00126, complete in this genome)
1. GTP => Formamidopyrimidine nucleoside triphosphate. GTP + H2O <=> Formamidopyrimidine nucleoside triphosphate (R00428, EC 3.5.4.16). Catalysed by GTP cyclohydrolase IA: folE (M9782_10825).
2. Formamidopyrimidine nucleoside triphosphate => 2,5-Diaminopyrimidine nucleoside triphosphate. Formamidopyrimidine nucleoside triphosphate + H2O <=> 2,5-Diaminopyrimidine nucleoside triphosphate + Formate (R05046, EC 3.5.4.16). Catalysed by GTP cyclohydrolase IA: folE.
3. 2,5-Diaminopyrimidine nucleoside triphosphate <=> 2,5-Diamino-6-(5'-triphosphoryl-3',4'-trihydroxy-2'-oxopentyl)-amino-4-oxopyrimidine (R05048, EC 3.5.4.16). Catalysed by GTP cyclohydrolase IA: folE.
4. 2,5-Diamino-6-(5'-triphosphoryl-3',4'-trihydroxy-2'-oxopentyl)-amino-4-oxopyrimidine => 7,8-Dihydroneopterin 3'-triphosphate. 7,8-Dihydroneopterin 3'-triphosphate + H2O <=> 2,5-Diamino-6-(5'-triphosphoryl-3',4'-trihydroxy-2'-oxopentyl)-amino-4-oxopyrimidine (R04639, EC 3.5.4.16). Catalysed by GTP cyclohydrolase IA: folE.
5. 7,8-Dihydroneopterin 3'-triphosphate => Dihydroneopterin phosphate. 7,8-Dihydroneopterin 3'-triphosphate + H2O <=> Dihydroneopterin phosphate + Diphosphate (R04638, EC 3.6.1.67). Catalysed by dihydroneopterin triphosphate diphosphatase: nudB (M9782_11625).
6. Dihydroneopterin phosphate => 7,8-Dihydroneopterin. Reaction R04621. No gene is listed for this step.
- Alternative to steps 5-6: 7,8-Dihydroneopterin 3'-triphosphate => 7,8-Dihydroneopterin. 7,8-Dihydroneopterin 3'-triphosphate + 3 H2O <=> 7,8-Dihydroneopterin + 3 Orthophosphate (R04620, EC 3.1.3.1). Catalysed by alkaline phosphatase: M9782_00200.
7. 7,8-Dihydroneopterin => 6-(Hydroxymethyl)-7,8-dihydropterin. 7,8-Dihydroneopterin <=> Glycolaldehyde + 6-(Hydroxymethyl)-7,8-dihydropterin (R03504, EC 4.1.2.25). Catalysed by 7,8-dihydroneopterin aldolase/epimerase/oxygenase: folB (M9782_19455).
8. 6-(Hydroxymethyl)-7,8-dihydropterin => 6-Hydroxymethyl-7,8-dihydropterin diphosphate. ATP + 6-(Hydroxymethyl)-7,8-dihydropterin <=> AMP + 6-Hydroxymethyl-7,8-dihydropterin diphosphate (R03503, EC 2.7.6.3). Catalysed by 2-amino-4-hydroxy-6-hydroxymethyldihydropteridine diphosphokinase: folK (M9782_18150).
9. From the product of step 7: 6-(Hydroxymethyl)-7,8-dihydropterin => Dihydropteroate. 6-(Hydroxymethyl)-7,8-dihydropterin + 4-Aminobenzoate <=> Dihydropteroate + H2O (R03066, EC 2.5.1.15). Catalysed by dihydropteroate synthase: folP (M9782_05420).
10. From the product of step 8: 6-Hydroxymethyl-7,8-dihydropterin diphosphate => Dihydropteroate. 6-Hydroxymethyl-7,8-dihydropterin diphosphate + 4-Aminobenzoate <=> Diphosphate + Dihydropteroate (R03067, EC 2.5.1.15). Catalysed by dihydropteroate synthase: folP.
11. Dihydropteroate => Dihydrofolate. ATP + Dihydropteroate + L-Glutamate <=> ADP + Orthophosphate + Dihydrofolate (R02237, EC 6.3.2.12, 6.3.2.17). Catalysed by dihydrofolate synthase / folylpolyglutamate synthase: folC (M9782_16595).
12. Dihydrofolate <=> Tetrahydrofolate. Tetrahydrofolate + NAD+ <=> Dihydrofolate + NADH + H+ (R00936, EC 1.5.1.3). Catalysed by dihydrofolate reductase: folA (M9782_20560); dihydromonapterin reductase / dihydrofolate reductase: folM (M9782_13695). Alternatively: Tetrahydrofolate + NADP+ <=> Dihydrofolate + NADPH + H+ (R00939, EC 1.5.1.3). Catalysed by dihydrofolate reductase: folA; dihydromonapterin reductase / dihydrofolate reductase: folM.

PreQ1 biosynthesis, GTP => 7-Aminomethyl-7-deazaguanine (module M00988, complete in this genome)
1. GTP => Formamidopyrimidine nucleoside triphosphate. Reaction R00428 (folE), as in step 1 of module M00126.
2. Formamidopyrimidine nucleoside triphosphate => 2,5-Diaminopyrimidine nucleoside triphosphate. Reaction R05046 (folE), as in step 2 of module M00126.
3. 2,5-Diaminopyrimidine nucleoside triphosphate => 2,5-Diamino-6-(5'-triphosphoryl-3',4'-trihydroxy-2'-oxopentyl)-amino-4-oxopyrimidine. Reaction R05048 (folE), as in step 3 of module M00126.
4. 2,5-Diamino-6-(5'-triphosphoryl-3',4'-trihydroxy-2'-oxopentyl)-amino-4-oxopyrimidine => 7,8-Dihydroneopterin 3'-triphosphate. Reaction R04639 (folE), as in step 4 of module M00126.
5. 7,8-Dihydroneopterin 3'-triphosphate => 6-Carboxy-5,6,7,8-tetrahydropterin. 7,8-Dihydroneopterin 3'-triphosphate + H2O <=> 6-Carboxy-5,6,7,8-tetrahydropterin + Acetaldehyde + Triphosphate (R09959, EC 4.1.2.50). Catalysed by 6-pyruvoyltetrahydropterin/6-carboxytetrahydropterin synthase: queD (M9782_19275).
6. 6-Carboxy-5,6,7,8-tetrahydropterin => 7-Carboxy-7-carbaguanine. 6-Carboxy-5,6,7,8-tetrahydropterin <=> 7-Carboxy-7-carbaguanine + Ammonia (R10002, EC 4.3.99.3). Catalysed by 7-carboxy-7-deazaguanine synthase: queE (M9782_19280).
7. 7-Carboxy-7-carbaguanine => 7-Cyano-7-carbaguanine. 2 ATP + Ammonia + 7-Carboxy-7-carbaguanine <=> 2 AMP + 2 Diphosphate + 7-Cyano-7-carbaguanine (R09978, EC 6.3.4.20). Catalysed by 7-cyano-7-deazaguanine synthase: queC (M9782_07850).
8. 7-Cyano-7-carbaguanine => 7-Aminomethyl-7-carbaguanine. 7-Aminomethyl-7-carbaguanine + 2 NADP+ <=> 7-Cyano-7-carbaguanine + 2 NADPH + 2 H+ (R07605, EC 1.7.1.13). Catalysed by 7-cyano-7-deazaguanine reductase: queF (M9782_07240).

Molybdenum cofactor biosynthesis, GTP => molybdenum cofactor (module M00880, complete in this genome)
1. GTP => (8S)-3',8-Cyclo-7,8-dihydroguanosine 5'-triphosphate. GTP + S-Adenosyl-L-methionine + Reduced acceptor <=> (8S)-3',8-Cyclo-7,8-dihydroguanosine 5'-triphosphate + 5'-Deoxyadenosine + L-Methionine + Acceptor (R09394, EC 4.1.99.22). Catalysed by GTP 3',8-cyclase: moaA (M9782_10155).
2. (8S)-3',8-Cyclo-7,8-dihydroguanosine 5'-triphosphate => Precursor Z. (8S)-3',8-Cyclo-7,8-dihydroguanosine 5'-triphosphate + H2O <=> Precursor Z + Diphosphate (R11372, EC 4.6.1.17). Catalysed by cyclic pyranopterin monophosphate synthase: moaC (M9782_10165).
3. Precursor Z => Molybdopterin. Precursor Z + 2 Thiocarboxy-[sulfur-carrier protein] <=> Molybdopterin + 2 Sulfur-carrier protein (R09395, EC 2.8.1.12). Catalysed by molybdopterin synthase catalytic subunit: moaE (M9782_10175).
4. Molybdopterin => Adenylated molybdopterin. ATP + Molybdopterin <=> Diphosphate + Adenylated molybdopterin (R09726, EC 2.7.7.75). Catalysed by molybdopterin adenylyltransferase: moaB (M9782_10160); molybdopterin adenylyltransferase: mog (M9782_20665).
5. Adenylated molybdopterin => Molybdoenzyme molybdenum cofactor. Adenylated molybdopterin + Molybdate <=> Molybdoenzyme molybdenum cofactor + AMP + H2O (R09735, EC 2.10.1.1). Catalysed by molybdopterin molybdotransferase: moeA (M9782_10060).

Further reactions
- GTP => 2,5-Diamino-6-(5-phospho-D-ribosylamino)pyrimidin-4(3H)-one. GTP + 4 H2O <=> Formate + 2,5-Diamino-6-(5-phospho-D-ribosylamino)pyrimidin-4(3H)-one + 2 Orthophosphate (R00425, EC 3.5.4.25). Catalysed by GTP cyclohydrolase II: ribA (M9782_14365).
- 7,8-Dihydroneopterin 3'-triphosphate => 6-Pyruvoyltetrahydropterin. 7,8-Dihydroneopterin 3'-triphosphate <=> 6-Pyruvoyltetrahydropterin + Triphosphate (R04286, EC 4.2.3.12). Catalysed by 6-pyruvoyltetrahydropterin/6-carboxytetrahydropterin synthase: queD.
- 7,8-Dihydroneopterin 3'-triphosphate <=> 7,8-Dihydromonapterin 3'-triphosphate (R11082, EC 5.1.99.7). Catalysed by D-erythro-7,8-dihydroneopterin triphosphate epimerase: folX (M9782_16545).
- 7,8-Dihydroneopterin => 7,8-Dihydroxanthopterin. 7,8-Dihydroneopterin + Oxygen <=> 7,8-Dihydroxanthopterin + Formate + Glycolaldehyde (R11037, EC 1.13.11.81). Catalysed by 7,8-dihydroneopterin aldolase/epimerase/oxygenase: folB.
- 7,8-Dihydroneopterin <=> 7,8-Dihydromonapterin (R11073, EC 5.1.99.8). Catalysed by 7,8-dihydroneopterin aldolase/epimerase/oxygenase: folB.
- 7,8-Dihydromonapterin => 5,6,7,8-Tetrahydromonapterin. 5,6,7,8-Tetrahydromonapterin + NADP+ <=> 7,8-Dihydromonapterin + NADPH + H+ (R11019, EC 1.5.1.50). Catalysed by dihydromonapterin reductase / dihydrofolate reductase: folM.
- Dihydrofolate <=> Folate. Dihydrofolate + NAD+ <=> Folate + NADH + H+ (R02235, EC 1.5.1.3). Catalysed by dihydrofolate reductase: folA.
- Folate => Tetrahydrofolate. Tetrahydrofolate + 2 NAD+ <=> Folate + 2 NADH + 2 H+ (R00937, EC 1.5.1.3). Catalysed by dihydrofolate reductase: folA.
- Tetrahydrofolate <=> THF-L-glutamate. ATP + Tetrahydrofolate + L-Glutamate <=> ADP + Orthophosphate + THF-L-glutamate (R00942, EC 6.3.2.17). Catalysed by dihydrofolate synthase / folylpolyglutamate synthase: folC.
- Folate => Tetrahydrofolate. Tetrahydrofolate + 2 NADP+ <=> Folate + 2 NADPH + 2 H+ (R00940, EC 1.5.1.3). Catalysed by dihydrofolate reductase: folA.
- Dihydrofolate <=> Folate. Dihydrofolate + NADP+ <=> Folate + NADPH + H+ (R02236, EC 1.5.1.3). Catalysed by dihydrofolate reductase: folA.
- 7,8-Dihydrobiopterin => Tetrahydrobiopterin. Tetrahydrobiopterin + NADP+ <=> 7,8-Dihydrobiopterin + NADPH + H+ (R11765, EC 1.5.1.3). Catalysed by dihydrofolate reductase: folA.
- Molybdoenzyme molybdenum cofactor => Guanylyl molybdenum cofactor. Molybdoenzyme molybdenum cofactor + GTP <=> Guanylyl molybdenum cofactor + Diphosphate (R11581, EC 2.7.7.77). Catalysed by molybdenum cofactor guanylyltransferase: mobA (M9782_02355).
- Molybdoenzyme molybdenum cofactor => Thio-molybdenum cofactor. Molybdoenzyme molybdenum cofactor + L-Cysteine + Reduced acceptor + H+ <=> Thio-molybdenum cofactor + L-Alanine + H2O + Acceptor (R11583, EC 2.8.1.9). Catalysed by molybdenum cofactor sulfurtransferase: M9782_12640.
- Chorismate => 4-Amino-4-deoxychorismate. Chorismate + L-Glutamine <=> 4-Amino-4-deoxychorismate + L-Glutamate (R01716, EC 2.6.1.85). Catalysed by para-aminobenzoate synthetase component II: M9782_21600; para-aminobenzoate synthetase component I: pabB (M9782_12175).
- 4-Amino-4-deoxychorismate => 4-Aminobenzoate. 4-Amino-4-deoxychorismate <=> 4-Aminobenzoate + Pyruvate (R05553, EC 4.1.3.38). Catalysed by 4-amino-4-deoxychorismate lyase: pabC (M9782_15085).
- THF-polyglutamate <=> THF-polyglutamate. ATP + THF-polyglutamate(n) + L-Glutamate <=> ADP + Orthophosphate + THF-polyglutamate(n+1) (R04241, EC 6.3.2.17). Catalysed by dihydrofolate synthase / folylpolyglutamate synthase: folC.

Compounds on the reference map, across all species
GTP; Tetrahydrofolate; 5-Phospho-alpha-D-ribose 1-diphosphate; 4-Hydroxybenzoate; Chorismate; Glycolaldehyde; Dihydrobiopterin; Tetrahydrobiopterin; Dihydrofolate; Folate; 4-Aminobenzoate; Sepiapterin; Dihydropteroate; 5,6,7,8-Tetrahydromethanopterin; 6-(Hydroxymethyl)-7,8-dihydropterin; 2,5-Diamino-6-(5-phospho-D-ribosylamino)pyrimidin-4(3H)-one; Pyrimidodiazepine; 7,8-Dihydrobiopterin; THF-polyglutamate; 6-Pyruvoyltetrahydropterin; 6-Lactoyl-5,6,7,8-tetrahydropterin; 6-Hydroxymethyl-7,8-dihydropterin diphosphate; 7,8-Dihydroneopterin; 7,8-Dihydroneopterin 3'-triphosphate; Formamidopyrimidine nucleoside triphosphate; 2,5-Diaminopyrimidine nucleoside triphosphate; Molybdopterin; Dihydroneopterin phosphate; Neopterin; 7,8-Dihydromethanopterin; 2,5-Diamino-6-(5'-triphosphoryl-3',4'-trihydroxy-2'-oxopentyl)-amino-4-oxopyrimidine; Biopterin; THF-L-glutamate; 4-Amino-4-deoxychorismate; 4a-Hydroxytetrahydrobiopterin; 7-Cyano-7-carbaguanine; 7-Aminomethyl-7-carbaguanine; Molybdoenzyme molybdenum cofactor; Precursor Z; Tetrahydrosarcinapterin; Adenylated molybdopterin; Guanylyl molybdenum cofactor; 6-Carboxy-5,6,7,8-tetrahydropterin; 7-Carboxy-7-carbaguanine; L-threo-Tetrahydrobiopterin; 4-(beta-D-Ribofuranosyl)aniline 5'-phosphate; N-[(7,8-Dihydropterin-6-yl)methyl]-4-(beta-D-ribofuranosyl)aniline 5'-phosphate; 7,8-Dihydroneopterin 2'-phosphate; 7,8-Dihydroneopterin 2',3'-cyclic phosphate; 5,6,7,8-Tetrahydromonapterin; 7,8-Dihydromonapterin; 7,8-Dihydroxanthopterin; 7,8-Dihydromonapterin 3'-triphosphate; 4-(beta-D-Ribofuranosyl)phenol 5'-phosphate; (8S)-3',8-Cyclo-7,8-dihydroguanosine 5'-triphosphate; Cytidylyl molybdenum cofactor; Thio-molybdenum cofactor; 6-(1'-Hydroxy-2'-oxopropyl)-tetrahydropterin

Modules complete in this genome
- Tetrahydrofolate biosynthesis, GTP => THF (M00126)
- Molybdenum cofactor biosynthesis, GTP => molybdenum cofactor (M00880)
- PreQ1 biosynthesis, GTP => 7-Aminomethyl-7-deazaguanine (M00988)

Related pathways
- Purine metabolism; Benzoate degradation; Phenylalanine, tyrosine and tryptophan biosynthesis; One carbon pool by folate; Methane metabolism
